Chondroitin sulfate biosynthesis in Kryptolebias marmoratus

Class: Glycan metabolism. Proteins placed by automatic annotation (unreviewed entries).

Member: protein xylosyltransferase (EC 2.4.2.26). Genes: ENSKMAG00000004239.1 (A0A3Q2ZPK2), ENSKMAG00000009043.1 (A0A3Q3AKX7), ENSKMAG00000021477.1 (A0A3Q3BFW4)
  L-seryl-[protein] + UDP-alpha-D-xylose = 3-O-(beta-D-xylosyl)-L-seryl-[protein] + UDP + H(+) [RHEA:50192]
